Organism: Flavobacterium limicola. Proteins placed by automatic annotation (unreviewed entries).

Sub-pathway: 1,4-dihydroxy-2-naphthoate from chorismate
Step 2 of 7: 2-succinyl-5-enolpyruvyl-6-hydroxy-3-cyclohexene-1-carboxylic-acid synthase (EC 2.2.1.9). Genes: menD (BC952_1828, A0A495S301)
  isochorismate + 2-oxoglutarate + H(+) = 5-enolpyruvoyl-6-hydroxy-2-succinyl-cyclohex-3-ene-1-carboxylate + CO2 [RHEA:25593]
Step 6 of 7: 1,4-dihydroxy-2-naphthoyl-CoA synthase (EC 4.1.3.36). Genes: menB (BC952_1836, A0A495S462)
  2-succinylbenzoyl-CoA + H(+) = 1,4-dihydroxy-2-naphthoyl-CoA + H2O [RHEA:26562]

Pathway: 1,4-dihydroxy-2-naphthoate biosynthesis (quinol/quinone metabolism) in Flavobacterium limicola.
